Organism: Flavobacterium frigoris PS1. Proteins placed by automatic annotation (unreviewed entries).

Sub-pathway: 3-deoxy-D-manno-octulosonate from D-ribulose 5-phosphate
Step 2 of 3: 3-deoxy-8-phosphooctulonate synthase (EC 2.5.1.55). Genes: HJ01_02093 (H7FTG7)
  D-arabinose 5-phosphate + phosphoenolpyruvate + H2O = 3-deoxy-alpha-D-manno-2-octulosonate-8-phosphate + phosphate [RHEA:14053]

Pathway: 3-deoxy-D-manno-octulosonate biosynthesis (carbohydrate biosynthesis) in Flavobacterium frigoris PS1.
